Plec
Organism: Rattus norvegicus (translated from human by orthology)
Evidence: text mining, prediction, high-throughput screens or automatic expansion of pathway diagrams; not curated as such by hand
Identifier: P30427
Protein name: Plectin

Text-mined or predicted regulation:
Phosphorylation at Ser723 by Cdk2 [KEA; PMID 17570479]; D4A5V8 [KEA; PMID 17570479]
Phosphorylation at Ser1724 by Prkcb [KEA; PMID 17570479]
Phosphorylation at Ser4389 by Prkcb [KEA; PMID 17570479]; Rps6ka3 [KEA; PMID 17570479]; F7FJ32 [KEA; PMID 17570479]
Phosphorylation at Ser4392 by Prkcb [KEA; PMID 17570479]
Phosphorylation at Thr4405 by A6J4J4 [KEA; PMID 17570479]
Phosphorylation at Thr4542 by Gsk3b [KEA; PMID 17570479]; D4A5V8 [KEA; PMID 17570479]
Phosphorylation at Ser4616 by Cdk1 [KEA; PMID 17570479]; D4A5V8 [KEA; PMID 17570479]
Phosphorylation at Thr4626 by Prkcb [KEA; PMID 17570479]